MapMan bin: RNA biosynthesis > transcriptional activation > AP2/ERF superfamily > AP2-type transcription factor
Species: Ostreococcus lucimarinus
Database: MapMan bin assignment (Mercator4 X4, Ensembl Plants 39)
Identifier: 15.7.7.3
Parent bin: RNA biosynthesis > transcriptional activation > AP2/ERF superfamily

Genes assigned to this bin (5):
- OSTLU_93618 (predicted protein)
- OSTLU_94161 (predicted protein)
- OSTLU_9011 (hypothetical protein)
- OSTLU_9185 (hypothetical protein)
- OSTLU_34044 (predicted protein)
